Organism: Camelina sativa

Inferred computationally, by protein orthology, from the curated rice pathway; names of forms and residue numbers follow that pathway's proteins.

Steps:

1. pantoyl lactone+beta-alanine->pantothenate
pantoyl lactone + b-Ala => PanK
Compartment: cytosol
Catalyst: Homologues of pantoate--beta-alanine ligase (LOC_OS03G63490.1), pantoate-beta-alanine ligase activity (EC 6.3.2.1)
Where:
  pantoyl lactone = (R)-pantolactone
  b-Ala = beta-alanine zwitterion
  PanK = (R)-pantothenate
  Homologues of pantoate--beta-alanine ligase (LOC_OS03G63490.1) = any of LOC104723123, LOC104725367, LOC104760864
Leads on, in another pathway, to: Pantothenate kinase

Members (3): LOC104723123, LOC104725367, LOC104760864

Pathway: Pantothenate biosynthesis III
Plant Reactome R-CST-1119568; GO: pantothenate biosynthetic process (GO:0015940)

Parent pathway: Cofactor biosyntheses